CTP biosynthesis via de novo pathway in Cellulomonas fimi

Class: Pyrimidine metabolism. Proteins placed by automatic annotation (unreviewed entries).

Sub-pathway: UDP from UMP (UMPK route)
Step 1 of 1: UMP kinase (EC 2.7.4.22). Genes: pyrH (HIR71_04970, A0A7Y0LX98)
  UMP + ATP = UDP + ADP [RHEA:24400]

Sub-pathway: CTP from UDP
Step 2 of 2: CTP synthase (glutamine hydrolyzing) (EC 6.3.4.2). Genes: Q2YFA9
  UTP + L-glutamine + ATP + H2O = CTP + L-glutamate + ADP + phosphate + 2 H(+) [RHEA:26426]
Step 2 of 2: CTP synthase (glutamine hydrolyzing) (EC 6.3.4.2). Genes: pyrG (HIR71_14525, A0A7Y0M0B7)
  UTP + L-glutamine + ATP + H2O = CTP + L-glutamate + ADP + phosphate + 2 H(+) [RHEA:26426]
  UTP + NH4(+) + ATP = CTP + ADP + phosphate + 2 H(+) [RHEA:16597]
  L-glutamine + H2O = L-glutamate + NH4(+) [RHEA:15889]
